A KEGG organism pathway
Organism: Nostocales cyanobacterium HT-58-2 (Prokaryotes > Bacteria > Cyanobacteriota > unclassified Nostocales)
Genes are placed on KEGG's reference pathway by orthology. The organism may not use every step.

Reactions
- gamma-L-Glutamyl-L-cysteine => Glutathione. ATP + gamma-L-Glutamyl-L-cysteine + Glycine <=> ADP + Orthophosphate + Glutathione (R00497, EC 6.3.2.3). Catalysed by glutathione synthase: BZZ01_29390.
- 5-Oxoproline => L-Glutamate. ATP + 5-Oxoproline + 2 H2O <=> ADP + Orthophosphate + L-Glutamate (R00251, EC 3.5.2.9). Catalysed by 5-oxoprolinase (ATP-hydrolysing): BZZ01_20535.
- NADPH + Glutathione disulfide => NADP+ + Glutathione. 2 Glutathione + NADP+ <=> Glutathione disulfide + NADPH + H+ (R00115, EC 1.8.1.7). Catalysed by glutathione reductase (NADPH): BZZ01_21715, BZZ01_21720.
- Glutathione => Cys-Gly + L-Glutamate. Glutathione + H2O <=> Cys-Gly + L-Glutamate (R00494, EC 3.4.19.13). Catalysed by gamma-glutamyltranspeptidase / glutathione hydrolase: BZZ01_13870, BZZ01_22500.
- Cys-Gly => Glycine + L-Cysteine. Cys-Gly + H2O <=> L-Cysteine + Glycine (R00899, EC 3.4.11.1, 3.4.11.2). Catalysed by leucyl aminopeptidase: BZZ01_27870; aminopeptidase N: BZZ01_02545.
- Glutathione + L-Amino acid => (5-L-Glutamyl)-L-amino acid + Cys-Gly. Glutathione + L-Amino acid <=> Cys-Gly + (5-L-Glutamyl)-L-amino acid (R01262, EC 2.3.2.2). Catalysed by gamma-glutamyltranspeptidase / glutathione hydrolase: BZZ01_13870, BZZ01_22500.
- RX + Glutathione => R-S-Glutathione. RX + Glutathione <=> Halide + R-S-Glutathione (R03522, EC 2.5.1.18). Catalysed by glutathione S-transferase: BZZ01_00775, BZZ01_06795, BZZ01_07185, BZZ01_10510, BZZ01_11220, BZZ01_15930, BZZ01_16470.
- R-S-Glutathione => R-S-Cysteinylglycine + L-Glutamate. R-S-Glutathione + H2O <=> R-S-Cysteinylglycine + L-Glutamate (R03916, EC 2.3.2.2). Catalysed by gamma-glutamyltranspeptidase / glutathione hydrolase: BZZ01_13870, BZZ01_22500.
- R-S-Cysteinylglycine => S-Substituted L-cysteine + Glycine. R-S-Cysteinylglycine + H2O <=> S-Substituted L-cysteine + Glycine (R04951, EC 3.4.11.1, 3.4.11.2). Catalysed by leucyl aminopeptidase: BZZ01_27870; aminopeptidase N: BZZ01_02545.
- Glutathione => Glutathione disulfide. 2 Glutathione + ROOH <=> Glutathione disulfide + H2O + ROH (R12578, EC 1.11.1.27). Catalysed by glutathione-dependent peroxiredoxin: BZZ01_03230.
- NADP+ => NADPH. Isocitrate + NADP+ <=> 2-Oxoglutarate + CO2 + NADPH + H+ (R00267, EC 1.1.1.42). Catalysed by isocitrate dehydrogenase: BZZ01_28580.
- NADP+ => NADPH. 6-Phospho-D-gluconate + NADP+ <=> D-Ribulose 5-phosphate + CO2 + NADPH + H+ (R01528, EC 1.1.1.44). Catalysed by 6-phosphogluconate dehydrogenase: BZZ01_00530, BZZ01_08490, BZZ01_14820.
- NADP+ => NADPH. beta-D-Glucose 6-phosphate + NADP+ <=> D-Glucono-1,5-lactone 6-phosphate + NADPH + H+ (R02736, EC 1.1.1.363, 1.1.1.49). Catalysed by glucose-6-phosphate 1-dehydrogenase: BZZ01_00535, BZZ01_14835, BZZ01_29180.

This pathway is Glutathione metabolism - Nostocales cyanobacterium HT-58-2.
KEGG pathway ncn00480
Class: Metabolism > Metabolism of other amino acids
